Lipoprotein biosynthesis (N-acyl transfer) in Leptospira brenneri

Class: Protein modification. Proteins placed by automatic annotation (unreviewed entries).

Member: apolipoprotein N-acyltransferase (EC 2.3.1.269). Genes: lnt (EHQ30_02150, A0A2M9XYW5), lnt (EHQ30_10100, A0A5F1ZB78)
  N-terminal S-1,2-diacyl-sn-glyceryl-L-cysteinyl-[lipoprotein] + a glycerophospholipid = N-acyl-S-1,2-diacyl-sn-glyceryl-L-cysteinyl-[lipoprotein] + a 2-acyl-sn-glycero-3-phospholipid + H(+) [RHEA:48228]
